SIGMAR1
Organism: Homo sapiens

Predicted complexes listed under this subunit:
SIGMAR1, VEZT [hu.MAP3]
VKORC1L1, SIGMAR1 [hu.MAP3]
GPHRA, SIGMAR1, ALG8 [hu.MAP]
GPHRB, SIGMAR1, ALG8 [hu.MAP]
GPHRA, SC5D, SIGMAR1, ALG8 [hu.MAP]
SC5D, GPHRB, SIGMAR1, ALG8 [hu.MAP]
PIGN, BRI3BP, SIGMAR1, VEZT [hu.MAP3]
BRI3BP, ALG3, SIGMAR1, PIGU [hu.MAP3]
TSPAN5, ZDHHC21, ASPNAT, RDH11, TMEM186, IMMP1L, RDH12, SIGMAR1, TMEM248 [hu.MAP2]